DNA replication in Machaerirhynchus nigripectus

Class: Genetic information processing. Proteins placed by automatic annotation (unreviewed entries).

Member: ribonucleoside-diphosphate reductase (EC 1.17.4.1). Genes: Rrm1_1 (MACNIG_R12996, A0A7K6IRZ1)
  a 2'-deoxyribonucleoside 5'-diphosphate + [thioredoxin]-disulfide + H2O = a ribonucleoside 5'-diphosphate + [thioredoxin]-dithiol [RHEA:23252]
